A KEGG organism pathway
Organism: Bacillus cytotoxicus (Prokaryotes > Bacteria > Bacilli > Bacillus)
Genes are placed on KEGG's reference pathway by orthology. The organism may not use every step.

Reactions:
- UDP-glucose <=> UDP-glucuronate. UDP-glucose + H2O + 2 NAD+ <=> UDP-glucuronate + 2 NADH + 2 H+ (R00286, EC 1.1.1.22). Catalysed by UDPglucose 6-dehydrogenase: Bcer98_2076, Bcer98_2155.
- D-Glucose 1-phosphate => UDP-glucose. UTP + D-Glucose 1-phosphate <=> Diphosphate + UDP-glucose (R00289, EC 2.7.7.9). Catalysed by UTP--glucose-1-phosphate uridylyltransferase: Bcer98_2075, Bcer98_3529.
- D-Ribulose 5-phosphate <=> D-Xylulose 5-phosphate (R01529, EC 5.1.3.1). Catalysed by ribulose-phosphate 3-epimerase: Bcer98_2512.

The pathway described above: Pentose and glucuronate interconversions - Bacillus cytotoxicus
KEGG pathway bcy00040
Class: Metabolism > Carbohydrate metabolism
